Organism: Thermosulfurimonas dismutans. Proteins placed by automatic annotation (unreviewed entries).

Member: UDP-3-O-(3-hydroxymyristoyl)glucosamine N-acyltransferase (EC 2.3.1.191). Genes: lpxD (TDIS_1592, A0A179D2E8)
  a UDP-3-O-[(3R)-3-hydroxyacyl]-alpha-D-glucosamine + a (3R)-hydroxyacyl-[ACP] = a UDP-2-N,3-O-bis[(3R)-3-hydroxyacyl]-alpha-D-glucosamine + holo-[ACP] + H(+) [RHEA:53836]

Pathway: LPS lipid A biosynthesis (bacterial outer membrane biogenesis) in Thermosulfurimonas dismutans.
